L-proline biosynthesis in Agromyces albus

Class: Amino-acid biosynthesis. Proteins placed by automatic annotation (unreviewed entries).

Sub-pathway: L-glutamate 5-semialdehyde from L-glutamate
Step 1 of 2: glutamate 5-kinase (EC 2.7.2.11). Genes: proB (ESP51_15490, A0A4Q2KRD8)
  L-glutamate + ATP = L-glutamyl 5-phosphate + ADP [RHEA:14877]
Step 2 of 2: glutamate-5-semialdehyde dehydrogenase (EC 1.2.1.41). Genes: proA (ESP51_15495, A0A4Q2KT39)
  L-glutamate 5-semialdehyde + phosphate + NADP(+) = L-glutamyl 5-phosphate + NADPH + H(+) [RHEA:19541]

Sub-pathway: L-proline from L-glutamate 5-semialdehyde
Step 1 of 1: pyrroline-5-carboxylate reductase (EC 1.5.1.2). Genes: proC (ESP51_02640, A0A4Q2L5B0)
  L-proline + NADP(+) = (S)-1-pyrroline-5-carboxylate + NADPH + 2 H(+) [RHEA:14109]
  L-proline + NAD(+) = (S)-1-pyrroline-5-carboxylate + NADH + 2 H(+) [RHEA:14105]

Not placed at a step:
Other members. Genes: rocD (ESP51_00450, A0A4V1QYH8)
